L-histidine biosynthesis in Punctularia strigosozonata HHB-11173 SS5

Class: Amino-acid biosynthesis. Proteins placed by automatic annotation (unreviewed entries).

Sub-pathway: L-histidine from 5-phospho-alpha-D-ribose 1-diphosphate
Step 8 of 9: histidinol-phosphatase (EC 3.1.3.15). Genes: PUNSTDRAFT_116581 (R7S125)
  L-histidinol phosphate + H2O = L-histidinol + phosphate [RHEA:14465]
